RNA processing > RNA export > receptor-mediated nuclear transport > RNA Cap-Binding Complex (CBC) > component CBP20
Beta vulgaris subsp. vulgaris, MapMan bin assignment (MapMan store resource 534)

Identifier: 16.3.1.3.2
Parent bin: RNA processing > RNA export > receptor-mediated nuclear transport > RNA Cap-Binding Complex (CBC)

Genes assigned to this bin (3):
- bv7_179960_tqji
- bv5_122380_qatp
- bv1_015470_kxyq
